Oxidative Phosphorylation in Erythrobacter gangjinensis CGMCC1 15024
Subsystem of EMBL GEMs Erythrobacter gangjinensis CGMCC1 15024, a genome-scale metabolic model of Erythrobacter gangjinensis CGMCC1 15024. It holds 12 reactions and 16 genes.
The model file names no subsystems; reactions are grouped by the subsystem or pathway that their identifiers have in BiGG, VMH, KEGG or MetaCyc, so a group may be only a fragment of its pathway.

- 2-Demethylmenaquinol 8 [cytosol] + Dimethyl sulfoxide [extracellular space] -> 2-Demethylmenaquinone 8 [cytosol] + Dimethyl sulfide [extracellular space] + H2O [extracellular space]. Dimethyl sulfoxide reductase (Demethylmenaquinol 8), no gene assigned.
- Glycerol 3-phosphate + Ubiquinone-8 -> Dihydroxyacetone phosphate + Ubiquinol-8 in the cytosol. Glycerol-3-phosphate dehydrogenase (ubiquinone-8), encoded by WP_071961170.1.
- Ubiquinone-8 [cytosol] + D-Glucose [periplasm] + H2O [periplasm] -> Ubiquinol-8 [cytosol] + D-Gluconate [periplasm] + H+ [periplasm]. Glucose dehydrogenase (ubiquinone-8 as acceptor) (periplasm), encoded by WP_047006090.1 or WP_047006931.1.
- L-Lactate + Ubiquinone-8 -> Pyruvate + Ubiquinol-8 in the cytosol. L-Lactate dehydrogenase (ubiquinone) (EC 1.1.2.3), encoded by WP_047006839.1.
- L-Lactate + Menaquinone 8 -> Menaquinol 8 + Pyruvate in the cytosol. L-Lactate dehydrogenase (menaquinone) (EC 1.1.2.3), encoded by WP_047006839.1.
- Nicotinamide adenine dinucleotide + Nicotinamide adenine dinucleotide phosphate - reduced -> Nicotinamide adenine dinucleotide - reduced + Nicotinamide adenine dinucleotide phosphate in the cytosol. NAD transhydrogenase (EC 1.6.1.3), encoded by (WP_047006080.1 and WP_047006566.1) or (WP_047006084.1 and WP_047006566.1).
- H+ + Nicotinamide adenine dinucleotide phosphate - reduced + Ubiquinone -> Nicotinamide adenine dinucleotide phosphate + Ubiquinol in the cytosol. QRr, encoded by WP_047006946.1.
- Nicotinamide adenine dinucleotide - reduced [cytosol] + Nicotinamide adenine dinucleotide phosphate [cytosol] + 2 H+ [extracellular space] -> 2 H+ [cytosol] + Nicotinamide adenine dinucleotide [cytosol] + Nicotinamide adenine dinucleotide phosphate - reduced [cytosol]. NAD(P) transhydrogenase (EC 1.6.1.1), encoded by WP_047006084.1 and WP_047006566.1.
- Nicotinamide adenine dinucleotide - reduced [cytosol] + Nicotinamide adenine dinucleotide phosphate [cytosol] + 2 H+ [periplasm] -> 2 H+ [cytosol] + Nicotinamide adenine dinucleotide [cytosol] + Nicotinamide adenine dinucleotide phosphate - reduced [cytosol]. NAD(P) transhydrogenase (periplasm) (EC 1.6.1.1), encoded by (WP_047006080.1 and WP_047006566.1) or (WP_047006084.1 and WP_047006566.1).
- H+ + Nicotinamide adenine dinucleotide phosphate - reduced + Oxidized thioredoxin -> Nicotinamide adenine dinucleotide phosphate + Reduced thioredoxin in the cytosol. Thioredoxin reductase (NADPH) (EC 1.8.1.9), encoded by WP_047007120.1 or WP_047007830.1 or (WP_047005890.1 and WP_047007120.1) or (WP_047007120.1 and WP_082115738.1).
- 0.5 O2 + 2 Ferrocytochrome c C42H53FeN8O6S2 -> H2O + 2 Ferricytochrome c in the cytosol. CYO1b, encoded by WP_047007448.1 and WP_047007451.1 and WP_047007452.1 and WP_064971427.1.
- 2 H+ [cytosol] + Ubiquinol-8 [cytosol] + 2 Ferricytochrome c [cytosol] -> Ubiquinone-8 [cytosol] + 2 H+ [periplasm] + 2 Ferrocytochrome c C42H53FeN8O6S2 [cytosol]. CYO1 KT, no gene assigned.

Genes: WP_047007448.1, WP_047007451.1, WP_047007452.1, WP_064971427.1, WP_071961170.1, WP_047006090.1, WP_047006931.1, WP_047006839.1, WP_047006080.1, WP_047006566.1, WP_047006084.1, WP_047006946.1, WP_047007120.1, WP_047007830.1, WP_047005890.1, WP_082115738.1